Phospholipid metabolism in Yoonia litorea

Class: Lipid metabolism. Proteins placed by automatic annotation (unreviewed entries).

Member: acyl phosphate:glycerol-3-phosphate acyltransferase (EC 2.3.1.275). Genes: plsY (SAMN05444714_0123, A0A1I6L326)
  an acyl phosphate + sn-glycerol 3-phosphate = a 1-acyl-sn-glycero-3-phosphate + phosphate [RHEA:34075]
Member: phosphate acyltransferase (EC 2.3.1.274). Genes: plsX (SAMN05444714_1059, A0A1I6M002)
  a fatty acyl-[ACP] + phosphate = an acyl phosphate + holo-[ACP] [RHEA:42292]
